# Amino sugar and nucleotide sugar metabolism - Peribacillus muralis
KEGG pathway bmur00520
Organism: Peribacillus muralis (Prokaryotes > Bacteria > Bacilli > Peribacillus)
Genes are placed on KEGG's reference pathway by orthology. The organism may not use every step.
Class: Metabolism > Glycan biosynthesis and metabolism

## UDP-MurNAc biosynthesis, Fru-6P => UDP-MurNAc (module M00995, complete in this genome)
1. D-Fructose 6-phosphate => D-Glucosamine 6-phosphate. L-Glutamine + D-Fructose 6-phosphate <=> L-Glutamate + D-Glucosamine 6-phosphate (R00768, EC 2.6.1.16). Catalysed by glutamine---fructose-6-phosphate transaminase (isomerizing): ABE28_000900.
2. D-Glucosamine 6-phosphate <=> alpha-D-Glucosamine 1-phosphate. alpha-D-Glucosamine 1-phosphate <=> D-Glucosamine 6-phosphate (R02060, EC 5.4.2.10). Catalysed by phosphoglucosamine mutase: ABE28_000895.
3. alpha-D-Glucosamine 1-phosphate => N-Acetyl-alpha-D-glucosamine 1-phosphate. Acetyl-CoA + alpha-D-Glucosamine 1-phosphate <=> CoA + N-Acetyl-alpha-D-glucosamine 1-phosphate (R05332, EC 2.3.1.157). Catalysed by bifunctional UDP-N-acetylglucosamine pyrophosphorylase / glucosamine-1-phosphate N-acetyltransferase: ABE28_000225.
4. N-Acetyl-alpha-D-glucosamine 1-phosphate => UDP-N-acetyl-alpha-D-glucosamine. UTP + N-Acetyl-alpha-D-glucosamine 1-phosphate <=> Diphosphate + UDP-N-acetyl-alpha-D-glucosamine (R00416, EC 2.7.7.23). Catalysed by bifunctional UDP-N-acetylglucosamine pyrophosphorylase / glucosamine-1-phosphate N-acetyltransferase: ABE28_000225.
5. UDP-N-acetyl-alpha-D-glucosamine => UDP-N-acetyl-3-(1-carboxyvinyl)-D-glucosamine. Phosphoenolpyruvate + UDP-N-acetyl-alpha-D-glucosamine <=> UDP-N-acetyl-3-(1-carboxyvinyl)-D-glucosamine + Orthophosphate (R00660, EC 2.5.1.7). Catalysed by UDP-N-acetylglucosamine 1-carboxyvinyltransferase: ABE28_022755, ABE28_022960.
6. UDP-N-acetyl-3-(1-carboxyvinyl)-D-glucosamine => UDP-N-acetylmuramate. UDP-N-acetylmuramate + NAD+ <=> UDP-N-acetyl-3-(1-carboxyvinyl)-D-glucosamine + NADH + H+ (R03191, EC 1.3.1.98). Catalysed by UDP-N-acetylmuramate dehydrogenase: ABE28_007520. Alternatively: UDP-N-acetylmuramate + NADP+ <=> UDP-N-acetyl-3-(1-carboxyvinyl)-D-glucosamine + NADPH + H+ (R03192, EC 1.3.1.98). Catalysed by UDP-N-acetylmuramate dehydrogenase: ABE28_007520.

## UDP-Glc biosynthesis, Glc => UDP-Glc (module M00549, complete in this genome)
1. alpha-D-Glucose => alpha-D-Glucose 6-phosphate. ATP + alpha-D-Glucose <=> ADP + alpha-D-Glucose 6-phosphate (R01786, EC 2.7.1.2). Catalysed by glucokinase: ABE28_013600, ABE28_015185.
2. alpha-D-Glucose 6-phosphate <=> D-Glucose 1-phosphate. D-Glucose 1-phosphate <=> alpha-D-Glucose 6-phosphate (R00959, EC 5.4.2.2). Catalysed by phosphoglucomutase: ABE28_004855, ABE28_020215.
3. D-Glucose 1-phosphate <=> UDP-glucose. UTP + D-Glucose 1-phosphate <=> Diphosphate + UDP-glucose (R00289, EC 2.7.7.9). Catalysed by UTP--glucose-1-phosphate uridylyltransferase: ABE28_015880, ABE28_020210.

## UDP-Gal biosynthesis, Gal => UDP-Gal (module M00554, complete in this genome)
1. alpha-D-Galactose => alpha-D-Galactose 1-phosphate. ATP + alpha-D-Galactose <=> ADP + alpha-D-Galactose 1-phosphate (R01092, EC 2.7.1.6). Catalysed by galactokinase: ABE28_020030.
2. alpha-D-Galactose 1-phosphate <=> UDP-alpha-D-galactose. UDP-glucose + alpha-D-Galactose 1-phosphate <=> D-Glucose 1-phosphate + UDP-alpha-D-galactose (R00955, EC 2.7.7.12). Catalysed by UDPglucose--hexose-1-phosphate uridylyltransferase: ABE28_020025.

## Further reactions
  1,6-Anhydro-N-acetyl-beta-muramate => N-Acetylmuramic acid 6-phosphate. ATP + 1,6-Anhydro-N-acetyl-beta-muramate + H2O <=> ADP + N-Acetylmuramic acid 6-phosphate (R12755, EC 2.7.1.170). Catalysed by anhydro-N-acetylmuramic acid kinase: ABE28_013710.
  UDP-glucose => UDP-glucuronate. UDP-glucose + H2O + 2 NAD+ <=> UDP-glucuronate + 2 NADH + 2 H+ (R00286, EC 1.1.1.22). Catalysed by UDPglucose 6-dehydrogenase: ABE28_016035.
  UDP-glucose <=> UDP-alpha-D-galactose (R00291, EC 5.1.3.2). Catalysed by UDP-glucose 4-epimerase: ABE28_012585, ABE28_015910, ABE28_020200.
  D-Glucosamine 6-phosphate => D-Fructose 6-phosphate. D-Glucosamine 6-phosphate + H2O <=> D-Fructose 6-phosphate + Ammonia (R00765, EC 3.5.99.6). Catalysed by glucosamine-6-phosphate deaminase: ABE28_001110.
  UDP-N-acetyl-alpha-D-glucosamine <=> UDP-N-acetyl-D-mannosamine (R00420, EC 5.1.3.14). Catalysed by UDP-N-acetylglucosamine 2-epimerase (non-hydrolysing): ABE28_022875, ABE28_015855, ABE28_020680, ABE28_012600.
  Chitin => N-Acetyl-D-glucosamine. Chitin + H2O <=> N-Acetyl-D-glucosamine + Chitin (R01206, EC 3.2.1.14). Catalysed by chitinase: ABE28_002505.
  N-Acetyl-D-mannosamine 6-phosphate <=> N-Acetyl-D-glucosamine 6-phosphate. N-Acetyl-D-glucosamine 6-phosphate <=> N-Acetyl-D-mannosamine 6-phosphate (R02087, EC 5.1.3.9). Catalysed by N-acylglucosamine-6-phosphate 2-epimerase: ABE28_013760, ABE28_019370.
  N-Acetyl-D-glucosamine 6-phosphate => D-Glucosamine 6-phosphate. N-Acetyl-D-glucosamine 6-phosphate + H2O <=> D-Glucosamine 6-phosphate + Acetate (R02059, EC 3.5.1.25). Catalysed by N-acetylglucosamine-6-phosphate deacetylase: ABE28_001115.
  N-Acetyl-D-glucosamine => N-Acetyl-D-glucosamine 6-phosphate. Protein N(pi)-phospho-L-histidine + N-Acetyl-D-glucosamine <=> Protein histidine + N-Acetyl-D-glucosamine 6-phosphate (R05199, EC 2.7.1.193). Catalysed by sugar PTS system EIIA component: ABE28_018985; N-acetylglucosamine PTS system EIICBA or EIICB component: ABE28_010840, ABE28_001120.
  Chitin => Chitobiose. Chitin + H2O <=> Chitobiose + Chitin (R02334, EC 3.2.1.14). Catalysed by chitinase: ABE28_002505.
  Chitobiose => N-Acetyl-D-glucosamine. Chitobiose + H2O <=> 2 N-Acetyl-D-glucosamine (R00022, EC 3.2.1.52). Catalysed by beta-N-acetylhexosaminidase: ABE28_021090, ABE28_010830.
  N-Acetylmuramic acid 6-phosphate <=> N-Acetyl-D-glucosamine 6-phosphate. (R)-Lactate + N-Acetyl-D-glucosamine 6-phosphate <=> N-Acetylmuramic acid 6-phosphate + H2O (R08555, EC 4.2.1.126). Catalysed by N-acetylmuramic acid 6-phosphate etherase: ABE28_013700, ABE28_010810.
  N-Acetylmuramate => N-Acetylmuramic acid 6-phosphate. N-Acetylmuramate + Protein N(pi)-phospho-L-histidine <=> N-Acetylmuramic acid 6-phosphate + Protein histidine (R08559, EC 2.7.1.192). Catalysed by sugar PTS system EIIA component: ABE28_018985.
  alpha-D-Glucose 6-phosphate <=> beta-D-Fructose 6-phosphate (R02740, EC 5.3.1.9). Catalysed by glucose-6-phosphate isomerase: ABE28_021315.
  alpha-D-Glucose 6-phosphate <=> D-Fructose 6-phosphate (R13199, EC 5.3.1.9). Catalysed by glucose-6-phosphate isomerase: ABE28_021315.
  D-Glucose 1-phosphate <=> ADP-glucose. ATP + D-Glucose 1-phosphate <=> Diphosphate + ADP-glucose (R00948, EC 2.7.7.27). Catalysed by glucose-1-phosphate adenylyltransferase: ABE28_012010, ABE28_012015.
  D-Mannose => D-Mannose 6-phosphate. Protein N(pi)-phospho-L-histidine + D-Mannose <=> Protein histidine + D-Mannose 6-phosphate (R02630, EC 2.7.1.191). Catalysed by mannose PTS system EIIA component: ABE28_013775; mannose PTS system EIID component: ABE28_013765.
  D-Fructose => D-Fructose 6-phosphate. ATP + D-Fructose <=> ADP + D-Fructose 6-phosphate (R00760, EC 2.7.1.4). Catalysed by fructokinase: ABE28_011640.
  D-Glucose => alpha-D-Glucose 6-phosphate. Protein N(pi)-phospho-L-histidine + D-Glucose <=> Protein histidine + alpha-D-Glucose 6-phosphate (R02738, EC 2.7.1.199). Catalysed by sugar PTS system EIIA component: ABE28_018985; maltose/glucose PTS system EIICB component: ABE28_019365; glucose PTS system EIICBA or EIICB component: ABE28_001815.

## Other genes on the map
  ABE28_015875: UDP-N-acetyl-D-mannosaminuronic acid dehydrogenase [K02472; EC 1.1.1.336]
  ABE28_020665: UDP-N-acetyl-D-mannosamine dehydrogenase [K02472; EC 1.1.1.336]
  ABE28_003935: lipopolysaccharide biosynthesis protein [K13020; EC 1.1.1.335]
  ABE28_016010: UDP-glucose 4-epimerase [K15894; EC 4.2.1.115]
  ABE28_012595: UDP-N-acetylglucosamine 4,6-dehydratase [K15894; EC 4.2.1.115]
  ABE28_016020: aminotransferase DegT [K13010; EC 2.6.1.102]

## Modules complete in this genome
  UDP-Glc biosynthesis, Glc => UDP-Glc (M00549)
  UDP-Gal biosynthesis, Gal => UDP-Gal (M00554)
  UDP-GlcNAc biosynthesis, prokaryotes, Fru-6P => UDP-GlcNAc (M00909)
  UDP-MurNAc biosynthesis, Fru-6P => UDP-MurNAc (M00995)
